Organism: Cardamine hirsuta
Source: MapMan bin assignment (PLAZA 5.0)

Genes assigned to this bin (1):
- CARHR012470

MapMan bin: Nutrient uptake > nitrogen assimilation > nitrate uptake system > nitrate transceptor (NRT1.1)
Identifier: 25.1.2.1
Parent bin: Nutrient uptake > nitrogen assimilation > nitrate uptake system
